A KEGG organism pathway
Organism: Aeromicrobium wangtongii (Prokaryotes > Bacteria > Actinomycetota > Aeromicrobium)
Projected from a reference pathway through KEGG orthologs, so not all of it need apply to this organism.

[Reactions]
* L-Tyrosine => L-Tyrosyl-tRNA(Tyr). ATP + L-Tyrosine + tRNA(Tyr) <=> AMP + Diphosphate + L-Tyrosyl-tRNA(Tyr) (R02918, EC 6.1.1.1). Catalysed by tyrosyl-tRNA synthetase: tyrS (NQV15_12695).
* L-Alanine => L-Alanyl-tRNA. ATP + L-Alanine + tRNA(Ala) <=> AMP + Diphosphate + L-Alanyl-tRNA (R03038, EC 6.1.1.7). Catalysed by alanyl-tRNA synthetase: alaS (NQV15_10145).
* L-Arginine => L-Arginyl-tRNA(Arg). ATP + L-Arginine + tRNA(Arg) <=> AMP + Diphosphate + L-Arginyl-tRNA(Arg) (R03646, EC 6.1.1.19). Catalysed by arginyl-tRNA synthetase: argS (NQV15_13255).
* L-Asparaginyl-tRNA(Asn) => L-Aspartyl-tRNA(Asn). L-Asparaginyl-tRNA(Asn) + L-Glutamate + Orthophosphate + ADP <=> L-Aspartyl-tRNA(Asn) + L-Glutamine + ATP + H2O (R04212, EC 6.3.5.6). Catalysed by aspartyl-tRNA(Asn)/glutamyl-tRNA(Gln) amidotransferase subunit A: NQV15_07980, gatA (NQV15_12070); aspartyl-tRNA(Asn)/glutamyl-tRNA(Gln) amidotransferase subunit B: gatB (NQV15_12065); aspartyl-tRNA(Asn)/glutamyl-tRNA(Gln) amidotransferase subunit C: gatC (NQV15_12075).
* L-Cysteine => L-Cysteinyl-tRNA(Cys). ATP + L-Cysteine + tRNA(Cys) <=> AMP + Diphosphate + L-Cysteinyl-tRNA(Cys) (R03650, EC 6.1.1.16). Catalysed by cysteinyl-tRNA synthetase: cysS (NQV15_02530).
* Glutaminyl-tRNA => L-Glutamyl-tRNA(Gln). Glutaminyl-tRNA + L-Glutamate + Orthophosphate + ADP <=> L-Glutamyl-tRNA(Gln) + L-Glutamine + ATP + H2O (R03905, EC 6.3.5.7). Catalysed by aspartyl-tRNA(Asn)/glutamyl-tRNA(Gln) amidotransferase subunit A: NQV15_07980, gatA; aspartyl-tRNA(Asn)/glutamyl-tRNA(Gln) amidotransferase subunit B: gatB; aspartyl-tRNA(Asn)/glutamyl-tRNA(Gln) amidotransferase subunit C: gatC.
* Glycine => Glycyl-tRNA(Gly). ATP + Glycine + tRNA(Gly) <=> AMP + Diphosphate + Glycyl-tRNA(Gly) (R03654, EC 6.1.1.14). Catalysed by glycyl-tRNA synthetase: NQV15_11870.
* L-Histidine => L-Histidyl-tRNA(His). ATP + L-Histidine + tRNA(His) <=> AMP + Diphosphate + L-Histidyl-tRNA(His) (R03655, EC 6.1.1.21). Catalysed by histidyl-tRNA synthetase: hisS (NQV15_10170).
* L-Isoleucine => L-Isoleucyl-tRNA(Ile). ATP + L-Isoleucine + tRNA(Ile) <=> AMP + Diphosphate + L-Isoleucyl-tRNA(Ile) (R03656, EC 6.1.1.5). Catalysed by isoleucyl-tRNA synthetase: ileS (NQV15_06985).
* L-Leucine => L-Leucyl-tRNA. ATP + L-Leucine + tRNA(Leu) <=> AMP + Diphosphate + L-Leucyl-tRNA (R03657, EC 6.1.1.4). Catalysed by leucyl-tRNA synthetase: leuS (NQV15_05710).
* L-Lysine => L-Lysyl-tRNA. ATP + L-Lysine + tRNA(Lys) <=> AMP + Diphosphate + L-Lysyl-tRNA (R03658, EC 6.1.1.6). Catalysed by lysyl-tRNA synthetase, class II: lysX (NQV15_09635), lysS (NQV15_16065).
* L-Methionine => L-Methionyl-tRNA. ATP + L-Methionine + tRNA(Met) <=> AMP + Diphosphate + L-Methionyl-tRNA (R03659, EC 6.1.1.10). Catalysed by methionyl-tRNA synthetase: metG (NQV15_03205).
* L-Methionyl-tRNA + 10-Formyltetrahydrofolate <=> Tetrahydrofolate + N-Formylmethionyl-tRNA (R03940, EC 2.1.2.9). Catalysed by methionyl-tRNA formyltransferase: fmt (NQV15_10005).
* L-Phenylalanine => L-Phenylalanyl-tRNA(Phe). ATP + L-Phenylalanine + tRNA(Phe) <=> AMP + Diphosphate + L-Phenylalanyl-tRNA(Phe) (R03660, EC 6.1.1.20). Catalysed by phenylalanyl-tRNA synthetase alpha chain: pheS (NQV15_09920); phenylalanyl-tRNA synthetase beta chain: pheT (NQV15_09915).
* L-Proline => L-Prolyl-tRNA(Pro). ATP + L-Proline + tRNA(Pro) <=> AMP + Diphosphate + L-Prolyl-tRNA(Pro) (R03661, EC 6.1.1.15). Catalysed by prolyl-tRNA synthetase: NQV15_11470.
* L-Serine => L-Seryl-tRNA(Ser). ATP + L-Serine + tRNA(Ser) <=> AMP + Diphosphate + L-Seryl-tRNA(Ser) (R03662, EC 6.1.1.11). Catalysed by seryl-tRNA synthetase: serS (NQV15_00450).
* L-Threonine => L-Threonyl-tRNA(Thr). ATP + L-Threonine + tRNA(Thr) <=> AMP + Diphosphate + L-Threonyl-tRNA(Thr) (R03663, EC 6.1.1.3). Catalysed by threonyl-tRNA synthetase: thrS (NQV15_10270).
* L-Tryptophan => L-Tryptophanyl-tRNA(Trp). ATP + L-Tryptophan + tRNA(Trp) <=> AMP + Diphosphate + L-Tryptophanyl-tRNA(Trp) (R03664, EC 6.1.1.2). Catalysed by tryptophanyl-tRNA synthetase: trpS (NQV15_14510).
* L-Valine => L-Valyl-tRNA(Val). ATP + L-Valine + tRNA(Val) <=> AMP + Diphosphate + L-Valyl-tRNA(Val) (R03665, EC 6.1.1.9). Catalysed by valyl-tRNA synthetase: valS (NQV15_05450).
* L-Aspartate => L-Aspartyl-tRNA(Asp). tRNA(Asp) + L-Aspartate + ATP <=> L-Aspartyl-tRNA(Asp) + Diphosphate + AMP (R05577, EC 6.1.1.12). Catalysed by aspartyl-tRNA synthetase: aspS (NQV15_10165).
* L-Glutamate => L-Glutamyl-tRNA(Glu). tRNA(Glu) + L-Glutamate + ATP <=> L-Glutamyl-tRNA(Glu) + Diphosphate + AMP (R05578, EC 6.1.1.17). Catalysed by glutamyl-tRNA synthetase: gluQRS (NQV15_01840), gltX (NQV15_05945).
* L-Serine => L-Seryl-tRNA(Sec). ATP + L-Serine + tRNA(Sec) <=> AMP + Diphosphate + L-Seryl-tRNA(Sec) (R08218, EC 6.1.1.11). Catalysed by seryl-tRNA synthetase: serS.

The pathway described above: Aminoacyl-tRNA biosynthesis - Aeromicrobium wangtongii
KEGG pathway awn00970
Class: Genetic Information Processing > Translation
